Organism: Streptomyces marincola. Proteins placed by automatic annotation (unreviewed entries).

Member: 2-phospho-L-lactate transferase (EC 2.7.8.28). Genes: fbiA (CAG99_17350, A0A1W7D022)
  enolpyruvoyl-2-diphospho-5'-guanosine + 7,8-didemethyl-8-hydroxy-5-deazariboflavin = dehydro coenzyme F420-0 + GMP + H(+) [RHEA:27510]
Member: phosphoenolpyruvate guanylyltransferase (EC 2.7.7.105). Genes: fbiD (CAG99_04955, A0A1W7CU10)
  phosphoenolpyruvate + GTP + H(+) = enolpyruvoyl-2-diphospho-5'-guanosine + diphosphate [RHEA:30519]
Member: coenzyme F420-1:gamma-L-glutamate ligase (EC 6.3.2.34); coenzyme F420-0:L-glutamate ligase (EC 6.3.2.31); dehydro coenzyme F420 reductase (EC 1.3.8.17). Genes: fbiB (CAG99_17345, A0A1W7CZV9)
  oxidized coenzyme F420-1 + GTP + L-glutamate = oxidized coenzyme F420-2 + GDP + phosphate + H(+) [RHEA:30523]
  oxidized coenzyme F420-0 + GTP + L-glutamate = oxidized coenzyme F420-1 + GDP + phosphate + H(+) [RHEA:30555]
  oxidized coenzyme F420-0 + FMN + H(+) = dehydro coenzyme F420-0 + FMNH2 [RHEA:60360]

Pathway: coenzyme F420 biosynthesis (cofactor biosynthesis) in Streptomyces marincola.
